L-lysine biosynthesis via AAA pathway in Loktanella salsilacus

Class: Amino-acid biosynthesis. Proteins placed by automatic annotation (unreviewed entries).

Sub-pathway: L-lysine from L-alpha-aminoadipate (fungal route)
Step 3 of 3: saccharopine dehydrogenase (NAD(+), L-lysine-forming) (EC 1.5.1.7). Genes: SAMN04488004_11436 (A0A1I4GTL4)
  L-saccharopine + NAD(+) + H2O = L-lysine + 2-oxoglutarate + NADH + H(+) [RHEA:12440]
